GMP biosynthesis in Vibrio ishigakensis

Class: Purine metabolism. Proteins placed by automatic annotation (unreviewed entries).

Other members. Genes: JCM19231_4958 (A0A0B8NMV4)
